Pathway: Two-component system - Mycolicibacterium goodii
KEGG pathway mgo02020
Organism: Mycolicibacterium goodii (Prokaryotes > Bacteria > Actinomycetota > Mycolicibacterium)
Genes are placed on KEGG's reference pathway by orthology. The organism may not use every step.
Class: Environmental Information Processing > Signal transduction

Interactions and regulation (reference wiring, genes placed by orthology):
- Key: -> activation, -| inhibition, => induced expression, =| repressed expression, --- binding, -+- dissociation, ..> indirect effect, -/- lost interaction, ... state change.
- AFA91_07425 [narL] => AFA91_14850 [narG]; narY; AFA91_14860 [narJ]; AFA91_14865 [narI]
- Orthophosphate is linked to AFA91_00595 [senX3] (relation type not given)
- AFA91_00595 [senX3] -> AFA91_00590 [regX3] (phosphorylation)
- AFA91_00590 [regX3] => AFA91_28070 [ALP]; AFA91_11720 [pstS]; AFA91_00595 [senX3]
- Potassium cation -> AFA91_13720 [kdpD]
- AFA91_13720 [kdpD] -> AFA91_13715 [kdpE] (phosphorylation)
- AFA91_13715 [kdpE] => AFA91_13735 [kdpA]; AFA91_13730 [kdpB]; AFA91_13725 [kdpC]
- AFA91_13275 [mprB] -> AFA91_13270 [mprA] (phosphorylation)
- AFA91_13270 [mprA] => AFA91_13280 [pepD]
- CO is linked to AFA91_14420 [devS]/AFA91_20400 [devS] (relation type not given)
- AFA91_14420 [devS]/AFA91_20400 [devS] -> AFA91_14410 [devR]/AFA91_20395 [devR] (phosphorylation)
- Nitric oxide is linked to AFA91_14420 [devS]/AFA91_20400 [devS] (relation type not given)
- Oxygen is linked to AFA91_12355 [prrB]/AFA91_25515 [prrB] (relation type not given)
- AFA91_12355 [prrB]/AFA91_25515 [prrB] -> AFA91_08005 [prrA]/AFA91_12360 [prrA] (phosphorylation)
- AFA91_25295 [trcS] -> AFA91_25290 [trcR]/AFA91_33020 [trcR] (phosphorylation)
- AFA91_29535 [mtrB] -> AFA91_29540 [mtrA] (phosphorylation)
- AFA91_29540 [mtrA] => AFA91_06780 [dnaA]
- AFA91_27355 [glnD] -> AFA91_27360 [glnB]
- AFA91_06345 [vanSAc] -> AFA91_06350 [vanRAc] (phosphorylation)
- AFA91_06350 [vanRAc] => AFA91_11335 [vanX]; AFA91_06360 [vanY]/AFA91_29420 [vanY]

Genes:
- AFA91_28070: alkaline phosphatase [K01077; EC 3.1.3.1]
- AFA91_13140: alkaline phosphatase [K01113; EC 3.1.3.1]
- AFA91_00595: histidine kinase [K07768; EC 2.7.13.3]
- AFA91_00590: XRE family transcriptional regulator [K07776]
- AFA91_11720: phosphate-binding protein [K02040]
- AFA91_15135: serine protease [K04771; EC 3.4.21.107]
- AFA91_13720: histidine kinase [K07646; EC 2.7.13.3]
- AFA91_13715: Fis family transcriptional regulator [K07667]
- AFA91_13735: potassium-transporting ATPase subunit A [K01546]
- AFA91_13730: potassium transporter KtrB [K01547; EC 7.2.2.6]
- AFA91_13725: potassium ABC transporter ATPase [K01548]
- AFA91_07515: transporter [K07793]
- AFA91_19045: tripartite tricarboxylate transporter TctA [K07793]
- AFA91_27535: transporter [K07793]
- AFA91_07510: hypothetical protein [K07794]
- AFA91_19040: membrane protein [K07794]
- AFA91_27540: hypothetical protein [K07794]
- AFA91_07505: ABC transporter substrate-binding protein [K07795]
- AFA91_19035: C4-dicarboxylate ABC transporter substrate-binding protein [K07795]
- AFA91_27530: hypothetical protein [K07795]
- AFA91_24230: membrane protein [K02259; EC 1.17.99.9]
- AFA91_13275: histidine kinase [K07653; EC 2.7.13.3]
- AFA91_13270: transcriptional regulator [K07669]
- AFA91_13280: peptidase S1 [K08372; EC 3.4.21.-]
- AFA91_29535: histidine kinase [K07654; EC 2.7.13.3]
- AFA91_29540: transcriptional regulator [K07670]
- AFA91_06780: chromosomal replication initiation protein [K02313]
- AFA91_12355: histidine kinase [K07655; EC 2.7.13.3]
- AFA91_25515: histidine kinase [K07655; EC 2.7.13.3]
- AFA91_08005: transcriptional regulator [K07671]
- AFA91_12360: transcriptional regulator [K07671]
- AFA91_25295: histidine kinase [K07656; EC 2.7.13.3]
- AFA91_25290: transcriptional regulator [K07672]
- AFA91_33020: transcriptional regulator [K07672]
- AFA91_06345: histidine kinase [K18351; EC 2.7.13.3]
- AFA91_06350: transcriptional regulator [K18352]
- AFA91_11335: D-alanyl-D-alanine dipeptidase [K08641; EC 3.4.13.22]
- AFA91_06360: peptidase M15 [K07260; EC 3.4.17.14]
- AFA91_29420: peptidase [K07260; EC 3.4.17.14]
- AFA91_03755: citrate lyase [K01644; EC 4.1.3.34]
- AFA91_09190: citryl-CoA lyase [K01644; EC 4.1.3.34]
- AFA91_15165: citrate (pro-3S)-lyase [K01644; EC 4.1.3.34]
- AFA91_16950: citrate lyase subunit beta [K01644; EC 4.1.3.34]
- AFA91_26180: aldolase [K01644; EC 4.1.3.34]
- AFA91_15250: malate dehydrogenase [K00027; EC 1.1.1.38]
- AFA91_00800: 2-hydroxycarboxylate transporter [K11616]
- AFA91_10990: GDP-mannose dehydrogenase [K00066; EC 1.1.1.132]
- AFA91_29875: GDP-mannose dehydrogenase [K00066; EC 1.1.1.132]
- AFA91_07425: chemotaxis protein CheY [K07684]
- AFA91_14850: nitrate reductase [K00370; EC 1.7.5.1, 1.7.99.-]
- narY (AFA91_14855): nitrate reductase [K00371; EC 1.7.5.1, 1.7.99.-]
- AFA91_14865: nitrate reductase [K00374; EC 1.7.5.1, 1.7.99.-]
- AFA91_14860: nitrate reductase [K00373]
- AFA91_01055: histidine kinase [K07675; EC 2.7.13.3]
- AFA91_14420: histidine kinase [K07682; EC 2.7.13.3]
- AFA91_20400: histidine kinase [K07682; EC 2.7.13.3]
- AFA91_14410: LuxR family transcriptional regulator [K07695]
- AFA91_20395: LuxR family transcriptional regulator [K07695]
- AFA91_03085: conjugal transfer protein [K02283; EC 7.4.2.8]
- AFA91_03080: membrane protein [K12510]
- AFA91_03075: pilus assembly protein TadC [K12511]
- AFA91_27355: protein-PII uridylyltransferase [K00990; EC 2.7.7.59]
- AFA91_27360: nitrogen regulatory protein P-II 1 [K04751]
- AFA91_03510: glutamate--ammonia ligase [K01915; EC 6.3.1.2]
- AFA91_05530: glutamine synthetase [K01915; EC 6.3.1.2]
- AFA91_18630: glutamine synthetase [K01915; EC 6.3.1.2]
- AFA91_18650: glutamine synthetase [K01915; EC 6.3.1.2]
- AFA91_22050: glutamine synthetase [K01915; EC 6.3.1.2]
- AFA91_26690: glutamine synthetase [K01915; EC 6.3.1.2]
- AFA91_08810: acetyl-CoA acetyltransferase [K00626; EC 2.3.1.9]
- AFA91_09690: hypothetical protein [K00626; EC 2.3.1.9]
- AFA91_11140: acetyl-CoA acetyltransferase [K00626; EC 2.3.1.9]
- AFA91_12080: acetyl-CoA acetyltransferase [K00626; EC 2.3.1.9]
- AFA91_13050: acetyl-CoA acetyltransferase [K00626; EC 2.3.1.9]
- AFA91_14265: acetyl-CoA acetyltransferase [K00626; EC 2.3.1.9]
- AFA91_15900: acetyl-CoA acetyltransferase [K00626; EC 2.3.1.9]
- AFA91_19315: acetyl-CoA acetyltransferase [K00626; EC 2.3.1.9]
- AFA91_20135: acetyl-CoA acetyltransferase [K00626; EC 2.3.1.9]
- AFA91_21830: acetyl-CoA acetyltransferase [K00626; EC 2.3.1.9]
- AFA91_28220: acetyl-CoA acetyltransferase [K00626; EC 2.3.1.9]
- AFA91_28245: acetyl-CoA acetyltransferase [K00626; EC 2.3.1.9]
- AFA91_29440: acetyl-CoA acetyltransferase [K00626; EC 2.3.1.9]
- AFA91_14155: C4-dicarboxylate transporter [K11103]
- AFA91_17960: C4-dicarboxylate transporter [K11103]
- AFA91_25895: hydrogenase expression protein HypE [K06282; EC 1.12.99.6]
- AFA91_25900: hydrogenase [K06281; EC 1.12.99.6]
- AFA91_12905: chemotaxis protein CheR [K00575; EC 2.1.1.80]
- AFA91_06230: C4-dicarboxylate ABC transporter [K11688]
- AFA91_19290: hypothetical protein [K11688]
- AFA91_19550: hypothetical protein [K11688]
- AFA91_06240: C4-dicarboxylate ABC transporter permease [K11689]
- AFA91_19540: hypothetical protein [K11689]
- AFA91_19545: hypothetical protein [K11690]
- AFA91_03175: Crp/Fnr family transcriptional regulator [K10914]
- AFA91_09950: Crp/Fnr family transcriptional regulator [K10914]
- AFA91_12665: cytochrome BD ubiquinol oxidase subunit I [K00425; EC 7.1.1.7]
- AFA91_23700: cytochrome BD ubiquinol oxidase subunit I [K00425; EC 7.1.1.7]
- AFA91_12660: cytochrome D ubiquinol oxidase subunit II [K00426; EC 7.1.1.7]
- AFA91_23705: cytochrome C oxidase assembly protein [K00426; EC 7.1.1.7]
- AFA91_18555: protein tyrosine phosphatase [K25307; EC 3.1.3.48]
- AFA91_29840: protein tyrosine phosphatase [K25307; EC 3.1.3.48]
- AFA91_05755: 1,4-beta-glucanase [K01179; EC 3.2.1.4]
